Phytoene biosynthesis in Fusarium subglutinans

Class: Carotenoid biosynthesis. Proteins placed by automatic annotation (unreviewed entries).

Sub-pathway: all-trans-phytoene from geranylgeranyl diphosphate
Step 1 of 1: 15-cis-phytoene synthase (EC 2.5.1.32); lycopene beta-cyclase (EC 5.5.1.19). Genes: CAR1 (A0A125RKE8)
  2 (2E,6E,10E)-geranylgeranyl diphosphate = 15-cis-phytoene + 2 diphosphate [RHEA:34475]
  gamma-carotene = all-trans-beta-carotene [RHEA:32239]
  all-trans-lycopene = gamma-carotene [RHEA:32219]

Not placed at a step:
Other members. Genes: FSUBG_7850 (A0A8H5PS96)
